UMP biosynthesis via salvage pathway in Escherichia coli 55989

Class: Pyrimidine metabolism. Proteins placed by automatic annotation (unreviewed entries).

Sub-pathway: UMP from uridine
Step 1 of 1: uridine/cytidine kinase (EC 2.7.1.48). Genes: udk (EC55989_2322, B7L9U0)
  uridine + ATP = UMP + ADP + H(+) [RHEA:16825]
  cytidine + ATP = CMP + ADP + H(+) [RHEA:24674]

Sub-pathway: uracil from uridine (phosphorylase route)
Step 1 of 1: uridine phosphorylase (EC 2.4.2.3); pyrimidine-nucleoside phosphorylase (EC 2.4.2.2). Genes: udp (EC55989_4308, B7L994)
  uridine + phosphate = alpha-D-ribose 1-phosphate + uracil [RHEA:24388]
